A KEGG organism pathway
Organism: Blastomonas fulva (Prokaryotes > Bacteria > Alphaproteobacteria > Blastomonas)
Projected from a reference pathway through KEGG orthologs, so not all of it need apply to this organism.

[Reaction sequence 1 (genes listed for only part of it)]
1) L-Glutamate => L-Glutamyl-tRNA(Glu). tRNA(Glu) + L-Glutamate + ATP <=> L-Glutamyl-tRNA(Glu) + Diphosphate + AMP (R05578, EC 6.1.1.17). Catalysed by glutamyl-tRNA synthetase: B5J99_04865, B5J99_16400.
2) L-Glutamyl-tRNA(Glu) => (S)-4-Amino-5-oxopentanoate. Reaction R04109. No gene is listed for this step.
3) (S)-4-Amino-5-oxopentanoate => 5-Aminolevulinate. Reaction R02272. No gene is listed for this step.
4) 5-Aminolevulinate => Porphobilinogen. 2 5-Aminolevulinate <=> Porphobilinogen + 2 H2O (R00036, EC 4.2.1.24). Catalysed by porphobilinogen synthase: B5J99_17605.
5) Porphobilinogen => Hydroxymethylbilane. 4 Porphobilinogen + H2O <=> Hydroxymethylbilane + 4 Ammonia (R00084, EC 2.5.1.61). Catalysed by hydroxymethylbilane synthase: B5J99_05945.
6) Hydroxymethylbilane => Uroporphyrinogen III. Hydroxymethylbilane <=> Uroporphyrinogen III + H2O (R03165, EC 4.2.1.75). Catalysed by uroporphyrinogen-III synthase: B5J99_05940.
7) Uroporphyrinogen III => Coproporphyrinogen III. Uroporphyrinogen III <=> Coproporphyrinogen III + 4 CO2 (R03197, EC 4.1.1.37). Catalysed by uroporphyrinogen decarboxylase: B5J99_06185.
8) Coproporphyrinogen III => Protoporphyrinogen IX. Coproporphyrinogen III + Oxygen <=> Protoporphyrinogen IX + 2 CO2 + 2 H2O (R03220, EC 1.3.3.3). Catalysed by coproporphyrinogen III oxidase: B5J99_04965. Alternatively: Coproporphyrinogen III + 2 S-Adenosyl-L-methionine <=> Protoporphyrinogen IX + 2 CO2 + 2 L-Methionine + 2 5'-Deoxyadenosine (R06895, EC 1.3.98.3). Catalysed by oxygen-independent coproporphyrinogen III oxidase: B5J99_02780.
9) Protoporphyrinogen IX => Protoporphyrin. Protoporphyrinogen IX + 3 Acceptor <=> Protoporphyrin + 3 Reduced acceptor (R12605, EC 1.3.99.-). Catalysed by protoporphyrinogen IX oxidase: B5J99_03610, B5J99_06190.
10) Protoporphyrin => Heme. Protoporphyrin + Fe2+ <=> Heme + 2 H+ (R00310, EC 4.98.1.1). Catalysed by protoporphyrin/coproporphyrin ferrochelatase: B5J99_05985.

[Reaction sequence 2 (genes listed for only part of it)]
1) Cob(II)yrinate a,c diamide => Adenosyl cobyrinate a,c diamide. 2 ATP + 2 Cob(II)yrinate a,c diamide + [Reduced NADPH---hemoprotein reductase] <=> 2 Triphosphate + 2 Adenosyl cobyrinate a,c diamide + [Oxidized NADPH---hemoprotein reductase] (R12184, EC 2.5.1.17). Catalysed by cob(I)alamin adenosyltransferase: B5J99_08975; cob(I)alamin adenosyltransferase: B5J99_03735.
2) Adenosyl cobyrinate a,c diamide => Adenosyl cobyrinate hexaamide. Adenosyl cobyrinate a,c diamide + 4 L-Glutamine + 4 ATP + 4 H2O <=> Adenosyl cobyrinate hexaamide + 4 L-Glutamate + 4 Orthophosphate + 4 ADP (R05225, EC 6.3.5.10). Catalysed by adenosylcobyric acid synthase: B5J99_03760.
3) Adenosyl cobyrinate hexaamide => Adenosyl cobinamide. ATP + Adenosyl cobyrinate hexaamide + (R)-1-Aminopropan-2-ol <=> ADP + Orthophosphate + Adenosyl cobinamide (R07302, EC 6.3.1.10). Catalysed by cobalamin biosynthesis protein CobC: B5J99_03730; adenosylcobinamide-phosphate synthase: B5J99_03755.
4) Adenosyl cobinamide => Adenosyl cobinamide phosphate. Adenosyl cobinamide + ATP <=> Adenosyl cobinamide phosphate + ADP (R05221, EC 2.7.1.156). Catalysed by adenosylcobinamide kinase / adenosylcobinamide-phosphate guanylyltransferase: B5J99_03720. Alternatively: Adenosyl cobinamide + GTP <=> Adenosyl cobinamide phosphate + GDP (R06558, EC 2.7.1.156). Catalysed by adenosylcobinamide kinase / adenosylcobinamide-phosphate guanylyltransferase: B5J99_03720.
- Alternative to steps 3-4: Adenosyl cobyrinate hexaamide => Adenosyl cobinamide phosphate. Adenosyl cobyrinate hexaamide + D-1-Aminopropan-2-ol O-phosphate + ATP <=> Adenosyl cobinamide phosphate + ADP + Orthophosphate (R06529, EC 6.3.1.10). Catalysed by cobalamin biosynthesis protein CobC: B5J99_03730; adenosylcobinamide-phosphate synthase: B5J99_03755.
5) Adenosyl cobinamide phosphate => Adenosine-GDP-cobinamide. Adenosyl cobinamide phosphate + GTP <=> Adenosine-GDP-cobinamide + Diphosphate (R05222, EC 2.7.7.62). Catalysed by adenosylcobinamide kinase / adenosylcobinamide-phosphate guanylyltransferase: B5J99_03720.
6) New starting compound: Dimethylbenzimidazole => N1-(5-Phospho-alpha-D-ribosyl)-5,6-dimethylbenzimidazole. Nicotinate D-ribonucleotide + Dimethylbenzimidazole <=> Nicotinate + N1-(5-Phospho-alpha-D-ribosyl)-5,6-dimethylbenzimidazole + H+ (R04148, EC 2.4.2.21). Catalysed by nicotinate-nucleotide--dimethylbenzimidazole phosphoribosyltransferase: B5J99_03770.
7) N1-(5-Phospho-alpha-D-ribosyl)-5,6-dimethylbenzimidazole => alpha-Ribazole. Reaction R04594. No gene is listed for this step.
8) Adenosine-GDP-cobinamide + alpha-Ribazole => Cobamide coenzyme. Cobamide coenzyme + GMP <=> Adenosine-GDP-cobinamide + alpha-Ribazole (R05223, EC 2.7.8.26). Catalysed by adenosylcobinamide-GDP ribazoletransferase: B5J99_03775.

[Reaction sequence 3 (genes listed for only part of it)]
1) L-Glutamyl-tRNA(Glu) => (S)-4-Amino-5-oxopentanoate. Reaction R04109. No gene is listed for this step.
2) (S)-4-Amino-5-oxopentanoate => 5-Aminolevulinate. Reaction R02272. No gene is listed for this step.
3) 5-Aminolevulinate => Porphobilinogen. Reaction R00036 (B5J99_17605), as in step 4 of reaction sequence 1.
4) Porphobilinogen => Hydroxymethylbilane. Reaction R00084 (B5J99_05945), as in step 5 of reaction sequence 1.
5) Hydroxymethylbilane => Uroporphyrinogen III. Reaction R03165 (B5J99_05940), as in step 6 of reaction sequence 1.
6) Uroporphyrinogen III => Precorrin 2. 2 S-Adenosyl-L-methionine + Uroporphyrinogen III <=> 2 S-Adenosyl-L-homocysteine + Precorrin 2 (R03194, EC 2.1.1.107). Catalysed by uroporphyrin-III C-methyltransferase / precorrin-2 dehydrogenase / sirohydrochlorin ferrochelatase: B5J99_15105; uroporphyrin-III C-methyltransferase: B5J99_01155, B5J99_02570.
7) Precorrin 2 => Sirohydrochlorin. Precorrin 2 + NAD+ <=> Sirohydrochlorin + NADH + H+ (R03947, EC 1.3.1.76). Catalysed by uroporphyrin-III C-methyltransferase / precorrin-2 dehydrogenase / sirohydrochlorin ferrochelatase: B5J99_15105.
8) Sirohydrochlorin => Siroheme. Siroheme + 2 H+ <=> Fe2+ + Sirohydrochlorin (R02864, EC 4.99.1.4). Catalysed by uroporphyrin-III C-methyltransferase / precorrin-2 dehydrogenase / sirohydrochlorin ferrochelatase: B5J99_15105.

[Further reactions]
- Hydrogenobyrinate a,c diamide => Cob(II)yrinate a,c diamide. Hydrogenobyrinate a,c diamide + Cobalt ion + ATP + H2O <=> Cob(II)yrinate a,c diamide + Orthophosphate + ADP + H+ (R05227, EC 6.6.1.2). Catalysed by cobaltochelatase CobS: B5J99_16630; cobaltochelatase CobT: B5J99_16620.
- Coproporphyrin III => Fe-coproporphyrin III. Fe-coproporphyrin III + 2 H+ <=> Coproporphyrin III + Fe2+ (R11329, EC 4.99.1.9). Catalysed by protoporphyrin/coproporphyrin ferrochelatase: B5J99_05985.
- Glycine => 5-Aminolevulinate. Succinyl-CoA + Glycine <=> 5-Aminolevulinate + CoA + CO2 (R00830, EC 2.3.1.37). Catalysed by 5-aminolevulinate synthase: B5J99_04430, B5J99_14325.
- Cob(I)yrinate a,c diamide => Adenosyl cobyrinate a,c diamide. Cob(I)yrinate a,c diamide + ATP <=> Adenosyl cobyrinate a,c diamide + Triphosphate (R05220, EC 2.5.1.17). Catalysed by cob(I)alamin adenosyltransferase: B5J99_08975; cob(I)alamin adenosyltransferase: B5J99_03735.
- Uroporphyrinogen I => Coproporphyrinogen I. Uroporphyrinogen I <=> Coproporphyrinogen I + 4 CO2 (R04972, EC 4.1.1.37). Catalysed by uroporphyrinogen decarboxylase: B5J99_06185.
- Protoporphyrin => Magnesium protoporphyrin. ATP + Protoporphyrin + Magnesium cation + H2O <=> ADP + Orthophosphate + Magnesium protoporphyrin + 2 H+ (R03877, EC 6.6.1.1). Catalysed by magnesium chelatase subunit H: B5J99_04480; magnesium chelatase subunit D: B5J99_08550; magnesium chelatase subunit I: B5J99_08545.
- Magnesium protoporphyrin => Magnesium protoporphyrin monomethyl ester. S-Adenosyl-L-methionine + Magnesium protoporphyrin <=> S-Adenosyl-L-homocysteine + Magnesium protoporphyrin monomethyl ester (R04237, EC 2.1.1.11). Catalysed by magnesium-protoporphyrin O-methyltransferase: B5J99_04470.
- Magnesium protoporphyrin monomethyl ester => 13(1)-Hydroxy-magnesium-protoporphyrin IX 13-monomethyl ester. Magnesium protoporphyrin monomethyl ester + NADPH + H+ + Oxygen <=> 13(1)-Hydroxy-magnesium-protoporphyrin IX 13-monomethyl ester + NADP+ + H2O (R06265, EC 1.14.13.81). Catalysed by magnesium-protoporphyrin IX monomethyl ester (oxidative) cyclase: B5J99_04440.
- 13(1)-Hydroxy-magnesium-protoporphyrin IX 13-monomethyl ester => 13(1)-Oxo-magnesium-protoporphyrin IX 13-monomethyl ester. 13(1)-Hydroxy-magnesium-protoporphyrin IX 13-monomethyl ester + NADPH + H+ + Oxygen <=> 13(1)-Oxo-magnesium-protoporphyrin IX 13-monomethyl ester + NADP+ + 2 H2O (R06266, EC 1.14.13.81). Catalysed by magnesium-protoporphyrin IX monomethyl ester (oxidative) cyclase: B5J99_04440.
- 13(1)-Oxo-magnesium-protoporphyrin IX 13-monomethyl ester => Divinylprotochlorophyllide. 13(1)-Oxo-magnesium-protoporphyrin IX 13-monomethyl ester + NADPH + H+ + Oxygen <=> Divinylprotochlorophyllide + NADP+ + 2 H2O (R06267, EC 1.14.13.81). Catalysed by magnesium-protoporphyrin IX monomethyl ester (oxidative) cyclase: B5J99_04440.
- Chlorophyllide => Chlorophyll a. Chlorophyllide + Phytyl diphosphate <=> Chlorophyll a + Diphosphate (R06284, EC 2.5.1.62). Catalysed by chlorophyll/bacteriochlorophyll a synthase: B5J99_04515.
- Chlorophyllide => 3-Vinylbacteriochlorophyllide a. Chlorophyllide + 2 Reduced ferredoxin + ATP + H2O + 2 H+ <=> 3-Vinylbacteriochlorophyllide a + 2 Oxidized ferredoxin + ADP + Orthophosphate (R09053, EC 1.3.7.15). Catalysed by 3,8-divinyl chlorophyllide a/chlorophyllide a reductase subunit X: B5J99_08570; 3,8-divinyl chlorophyllide a/chlorophyllide a reductase subunit Y: B5J99_08575; 3,8-divinyl chlorophyllide a/chlorophyllide a reductase subunit Z: B5J99_08580.
- 3-Vinylbacteriochlorophyllide a => 3-Hydroxyethylbacteriochlorophyllide a. 3-Vinylbacteriochlorophyllide a + H2O <=> 3-Hydroxyethylbacteriochlorophyllide a (R09054, EC 4.2.1.165). Catalysed by 3-vinyl bacteriochlorophyllide hydratase: B5J99_04495.
- 3-Hydroxyethylbacteriochlorophyllide a => Bacteriochlorophyllide a. 3-Hydroxyethylbacteriochlorophyllide a + NAD+ <=> Bacteriochlorophyllide a + NADH + H+ (R09055, EC 1.1.1.396). Catalysed by bacteriochlorophyllide a dehydrogenase: B5J99_08565.
- Bacteriochlorophyllide b => Geranylgeranyl bacteriochlorophyllide b. Bacteriochlorophyllide b + Geranylgeranyl diphosphate <=> Geranylgeranyl bacteriochlorophyllide b + Diphosphate (R11517, EC 2.5.1.133). Catalysed by chlorophyll/bacteriochlorophyll a synthase: B5J99_04515.
- Geranylgeranyl bacteriochlorophyllide b => Bacteriochlorophyll b. Geranylgeranyl bacteriochlorophyllide b + 3 NADPH + 3 H+ <=> Bacteriochlorophyll b + 3 NADP+ (R11518, EC 1.3.1.111). Catalysed by geranylgeranyl diphosphate/geranylgeranyl-bacteriochlorophyllide a reductase: B5J99_04525.
- Bacteriochlorophyllide a => Geranylgeranyl bacteriochlorophyllide a. Geranylgeranyl diphosphate + Bacteriochlorophyllide a <=> Geranylgeranyl bacteriochlorophyllide a + Diphosphate (R11514, EC 2.5.1.133). Catalysed by chlorophyll/bacteriochlorophyll a synthase: B5J99_04515.
- Geranylgeranyl bacteriochlorophyllide a => Bacteriochlorophyll a. Bacteriochlorophyll a + 3 NADP+ <=> Geranylgeranyl bacteriochlorophyllide a + 3 NADPH + 3 H+ (R11226, EC 1.3.1.111). Catalysed by geranylgeranyl diphosphate/geranylgeranyl-bacteriochlorophyllide a reductase: B5J99_04525.
- Chlorophyllide => 3-Hydroxyethylchlorophyllide a. Chlorophyllide + H2O <=> 3-Hydroxyethylchlorophyllide a (R09059, EC 4.2.1.165). Catalysed by 3-vinyl bacteriochlorophyllide hydratase: B5J99_04495.
- 3-Hydroxyethylchlorophyllide a => 3-Hydroxyethylbacteriochlorophyllide a. 3-Hydroxyethylchlorophyllide a + 2 Reduced ferredoxin + ATP + H2O + 2 H+ <=> 3-Hydroxyethylbacteriochlorophyllide a + 2 Oxidized ferredoxin + ADP + Orthophosphate (R09060, EC 1.3.7.15). Catalysed by 3,8-divinyl chlorophyllide a/chlorophyllide a reductase subunit X: B5J99_08570; 3,8-divinyl chlorophyllide a/chlorophyllide a reductase subunit Y: B5J99_08575; 3,8-divinyl chlorophyllide a/chlorophyllide a reductase subunit Z: B5J99_08580.
- Chlorophyllide b => Chlorophyll b. Chlorophyllide b + Phytyl diphosphate <=> Chlorophyll b + Diphosphate (R09067, EC 2.5.1.62). Catalysed by chlorophyll/bacteriochlorophyll a synthase: B5J99_04515.
- Protochlorophyllide => Chlorophyllide. Chlorophyllide + Oxidized ferredoxin + 2 ADP + 2 Orthophosphate <=> Protochlorophyllide + Reduced ferredoxin + 2 ATP + 2 H2O (R06282, EC 1.3.7.7). Catalysed by light-independent protochlorophyllide reductase subunit L: B5J99_04475; light-independent protochlorophyllide reductase subunit N: B5J99_04490; light-independent protochlorophyllide reductase subunit B: B5J99_04485.
- Fe2+ => Fe3+. Oxygen + 4 Fe2+ + 4 H+ <=> 4 Fe3+ + 2 H2O (R00078, EC 1.16.3.1). Catalysed by bacterioferritin: B5J99_11585.
- Heme => Heme O. Heme + H2O + trans,trans-Farnesyl diphosphate <=> Heme O + Diphosphate (R07411, EC 2.5.1.141). Catalysed by heme o synthase: B5J99_11850.
- Heme O => Heme A. Heme O + H2O + 2 Acceptor <=> Heme A + 2 Reduced acceptor (R07412, EC 1.17.99.9). Catalysed by heme a synthase: B5J99_06110.
- Cob(I)alamin => Cobamide coenzyme. ATP + Cob(I)alamin <=> Triphosphate + Cobamide coenzyme (R01492, EC 2.5.1.17). Catalysed by cob(I)alamin adenosyltransferase: B5J99_08975; cob(I)alamin adenosyltransferase: B5J99_03735.
- Cobinamide => Adenosyl cobinamide. ATP + Cobinamide <=> Triphosphate + Adenosyl cobinamide (R07268, EC 2.5.1.17). Catalysed by cob(I)alamin adenosyltransferase: B5J99_08975; cob(I)alamin adenosyltransferase: B5J99_03735.

This pathway is Porphyrin metabolism - Blastomonas fulva.
KEGG pathway bfw00860
Class: Metabolism > Metabolism of cofactors and vitamins
